# Protein modification > phosphorylation > protein aspartate phosphatase superfamily > FCP phosphatase families > subcluster D phosphatase

Organism: Glycine max
Source: MapMan bin assignment (MapMan store resource 533)

Genes assigned to this bin (2):
- LOC100786396 (probable C-terminal domain small phosphatase)
- glyma.13g225100

Identifier: 18.4.26.1.2
Parent bin: Protein modification > phosphorylation > protein aspartate phosphatase superfamily > FCP phosphatase families
